Organism: Salvia miltiorrhiza Bunge
Source: RedsageCyc enzyme list, placed on PMN pathways by enzyme name (computationally predicted pathway/genome database)

Steps:
1. ATP + 4-amino-2-methyl-5-pyrimidinemethanol => H+ + ADP + 4-amino-2-methyl-5-(phosphooxymethyl)pyrimidine (EC 2.7.1.49)
   enzyme: hydroxymethylpyrimidine kinase, encoded by SMIL_00006573
2. 4-amino-2-methyl-5-(phosphooxymethyl)pyrimidine + ATP => 4-amino-2-methyl-5-(diphosphooxymethyl)pyrimidine + ADP (EC 2.7.4.7)
   no enzyme is linked to this step in the database

Genes (1): SMIL_00006573

This is the pathway hydroxymethylpyrimidine salvage

Identifier: PWY-6910
Synonyms: HMP salvage
Pathway class: Thiamine Diphosphate Salvage
Linked pathways: 4-amino-2-methyl-5-(diphosphooxymethyl)pyrimidine -> hydroxymethylpyrimidine salvage -> 4-amino-2-methyl-5-diphosphomethylpyrimidine biosynthesis
Evidence in the reference record: experimental

Summary (from the reference record of this pathway):
General Background Thiamin diphosphate, also known as vitamin B1, is known to play a fundamental role in energy metabolism. It is an essential cofactor for a variety of enzymes such as transketolase, pyruvate dehydrogenase, pyruvate decarboxylase, and α-ketoglutarate dehydrogenase [PMID 15326535]. Its discovery followed from the original early research on the anti-beriberi factor found in rice bran. Beriberi, a neurological disease, was particularly prevalent in Asia, where the refining of rice resulted in the removal of the thiamin-containing husk. Thiamin is synthesized de novo by microorganisms, plants and some lower eukaryotes (e.g. Plasmodium), but not by higher eukaryotes, which must obtain it through their diet. About This Pathway Since the de novo biosynthesis of thiamin diphosphate is a very complex process, many organisms possess various salvage pathways thart enable them to rescue thiamin fragments obtained from the environment. This pathway describes the salvage of hydroxymethylpyrimidine (HMP), a degradation product of thiamin that can be generated by thiaminase enzymes. The salvaged HMP is phosphorylated to form 4-amino-2-methyl-5-diphosphomethylpyrimidine, which is incorporated into the de novo thiamin biosynthetic pathway [PMID 18054064]. In most cases the salvage reaction is catalyzed by the biosynthetic enzyme that catalyzes the following reaction, which is part of the de novo pathway.
